Protein homeostasis > ubiquitin-proteasome system > membrane-associated protein degradation > ER-associated protein degradation (ERAD) > substrate extraction
Arabidopsis thaliana, MapMan bin assignment (PLAZA 5.0)

Identifier: 19.2.4.2.2
Parent bin: Protein homeostasis > ubiquitin-proteasome system > membrane-associated protein degradation > ER-associated protein degradation (ERAD)
Child terms with annotated genes: Protein homeostasis > ubiquitin-proteasome system > membrane-associated protein degradation > ER-associated protein degradation (ERAD) > substrate extraction > substrate-to-CDC48 bridging factor (PUX1) (1); Protein homeostasis > ubiquitin-proteasome system > membrane-associated protein degradation > ER-associated protein degradation (ERAD) > substrate extraction > membrane protein retrotranslocase (DFM1) (3)

Protein homeostasis > ubiquitin-proteasome system > membrane-associated protein degradation > ER-associated protein degradation (ERAD) > substrate extraction > substrate-to-CDC48 bridging factor (PUX1) (1):
- PUX1 (plant UBX domain-containing protein 1)

Protein homeostasis > ubiquitin-proteasome system > membrane-associated protein degradation > ER-associated protein degradation (ERAD) > substrate extraction > membrane protein retrotranslocase (DFM1) (3):
DER1, DER2.1, DER2.2
